Target: Tmem205
Organism: Mus musculus (translated from human by orthology)
Evidence: text mining, prediction, high-throughput screens or automatic expansion of pathway diagrams; not curated as such by hand
Identifier: Q91XE8
Protein name: Transmembrane protein 205

Text-mined or predicted regulation:
Transcription factors without a cited paper, each regulates transcription of Tmem205: Cebpz [ReMap, DoRothEA confidence D]; Ctcf, Egr1, Fos, Gata2, Gata3, Hnf4a, Tfap2c [PAZAR, DoRothEA confidence D]; Foxa1 [ENCODE-proximal, HOCOMOCO, PAZAR, DoRothEA confidence C]